Organism: Zea mays Ms71
Source: MaizeGDB_E2P2_Ms71 E2P2 pathway table (computationally predicted pathway/genome database)

Reactions in order:
1. GDP + a reduced thioredoxin => dGDP + an oxidized thioredoxin + H2O (EC 1.17.4.1)
   enzyme: ribonucleoside-diphosphate reductase, encoded by Zm00035ab080640, Zm00035ab281990, Zm00035ab291480, Zm00035ab389520, Zm00035ab394110
2. ATP + dGDP => ADP + dGTP (EC 2.7.4.6)
   enzyme: nucleoside-diphosphate kinase, encoded by Zm00035ab024230, Zm00035ab188090, Zm00035ab254480, Zm00035ab309180, Zm00035ab335050, Zm00035ab358680, Zm00035ab425520, Zm00035ab425690

Genes (13): Zm00035ab080640, Zm00035ab281990, Zm00035ab291480, Zm00035ab389520, Zm00035ab394110, Zm00035ab024230, Zm00035ab188090, Zm00035ab254480, Zm00035ab309180, Zm00035ab335050, Zm00035ab358680, Zm00035ab425520, Zm00035ab425690

Pathway name: guanosine deoxyribonucleotides de novo biosynthesis I

Identifier: PWY-7226
Pathway class: Guanosine Deoxyribonucleotide De Novo Biosynthesis
Linked pathways: GDP -> guanosine ribonucleotides de novo biosynthesis
Evidence in the reference record: experimental

Summary (from the reference record of this pathway):
Once the ribonucleoside GDP is formed (see guanosine ribonucleotides de novo biosynthesis), it can be reduced to the deoxy form dGDP by the enzyme ribonucleoside diphosphate reductase. This enzyme can only accept ribonucleoside diphosphates, and are inacative with the mono- or triphosphate forms. dGDP is phosphorylated to the DNA precursor dGTP by the broad-substrate range nucleoside diphosphate kinase. This pathway is universal, and is found in archaea, bacteria, plants, fungi and animals.
